Reactions without an EC number in the metabolic network rhea_CRYNJ of Cryptococcus neoformans var. neoformans serotype D (strain JEC21 / ATCC MYA-565) (Filobasidiella neoformans)

- L-lysyl-[histone] + S-adenosyl-L-methionine <=> N(6)-methyl-L-lysyl-[histone] + S-adenosyl-L-homocysteine [generic compartment 1]. Genes: CNB03780
- N(6)-(2-hydroxyisobutanoyl)-L-lysyl-[protein] + CoA <=> L-lysyl-[protein] + 2-hydroxyisobutanoyl-CoA [generic compartment 1]. Genes: CNB03160
- a ribonucleotide in rRNA + S-adenosyl-L-methionine <=> a 2'-O-methylribonucleotide in rRNA + S-adenosyl-L-homocysteine [generic compartment 1]. Genes: CNB02570
- N(6)-(2E)-butenoyl-L-lysyl-[protein] + CoA <=> L-lysyl-[protein] + (2E)-butenoyl-CoA [generic compartment 1]. Genes: CNB03160
- N(6),N(6)-dimethyl-L-lysyl(4)-[histone H3] + S-adenosyl-L-homocysteine <=> N(6)-methyl-L-lysyl(4)-[histone H3] + S-adenosyl-L-methionine [generic compartment 1]. Genes: CND03610
- N(6),N(6),N(6)-trimethyl-L-lysyl(4)-[histone H3] + S-adenosyl-L-homocysteine <=> N(6),N(6)-dimethyl-L-lysyl(4)-[histone H3] + S-adenosyl-L-methionine [generic compartment 1]. Genes: CND03610
- a 5'-end phospho-ribonucleoside in mRNA + NAD(+) <=> a 5'-end NAD(+)-phospho-ribonucleoside in mRNA + H2O [generic compartment 1]. Genes: CNF01580
- a 5'-end phospho-ribonucleoside in mRNA + a (N(7)-methyl 5'-triphosphoguanosine)-nucleoside <=> a 5'-end (N(7)-methyl 5'-triphosphoguanosine)-ribonucleoside-ribonucleotide in mRNA + H2O [generic compartment 1]. Genes: CNF01580
- a 1,2-diacyl-sn-glycero-3-phosphoethanolamine + [protein]-C-terminal L-amino acid-glycine <=> [protein]-C-terminal L-amino acid-glycyl-phosphatidylethanolamide + H2O [generic compartment 1]. Genes: CNK01520
- NADP(+) + 2 reduced [2Fe-2S]-[protein] <=> NADPH + 2 oxidized [2Fe-2S]-[protein] [generic compartment 1]. Genes: CNF04590
- a uridine in mRNA + NADH <=> NAD(+) + a 5,6-dihydrouridine in mRNA [generic compartment 1]. Genes: CNI00050
- a uridine in mRNA + NADPH <=> NADP(+) + a 5,6-dihydrouridine in mRNA [generic compartment 1]. Genes: CNI00050
- NADH + 2 Fe(3+)-[Dph3] <=> NAD(+) + 2 Fe(2+)-[Dph3] [generic compartment 1]. Genes: CNM00240
- [3Fe-4S](1+)-[protein] + Fe(2+)-[Dph3] <=> [3Fe-4S](0)-[protein] + Fe(3+)-[Dph3] [generic compartment 1]. Genes: CNA03820
- NADH + 2 [3Fe-4S](0)-[protein] + 2 Fe(2+)-[Dph3] <=> NAD(+) + 2 unnamed compound MNXM1532155 (id of the beta release) + 2 unnamed compound MNXM1532156 (id of the beta release) [generic compartment 1]. Genes: CNA03820
- a 5'-end phospho-ribonucleoside in mRNA + diphosphate <=> a 5'-end triphospho-ribonucleoside in mRNA + H2O [generic compartment 1]. Genes: CNF01580
- [protein]-peptidylproline (omega=0) <=> [protein]-peptidylproline (omega=180) [generic compartment 1]. Genes: CNJ02320 or CNE02370 or CND02730 or CNB01800 or CNG01060 or CNF00430 or CNJ02490 or CNC01490 or CNJ00200 or CNE00680 or CNA04870 or CNK00750 or CNH01590
